Mouse-GEM: Alanine, aspartate and glutamate metabolism
Organism: Mus musculus
42 reactions and 34 genes.

1. 2-(Nomega-L-arginino)succinate arginine-lyase (fumarate-forming), EC 4.3.2.1
   arginine + fumarate ⇌ argininosuccinate  (cytosol)
   Genes: Asl
   Evidence: PMID 11092456, 12055339

2. (S)-1-pyrroline-5-carboxylate:NAD+ oxidoreductase, EC 1.2.1.88
   1-pyrroline-5-carboxylate + 2 H2O + NAD+ → glutamate + H+ + NADH  (mitochondria)
   Genes: Aldh4a1

3. L-glutamate:NAD+ oxidoreductase (deaminating), EC 1.4.1.3
   AKG + 2 H+ + NADH + NH3 ⇌ glutamate + H2O + NAD+  (mitochondria)
   Genes: Glud1
   Evidence: PMID 11254391, 3377777

4. L-glutamate:NADP+ oxidoreductase (deaminating), EC 1.4.1.3
   AKG + 2 H+ + NADPH + NH3 ⇌ glutamate + H2O + NADP+  (mitochondria)
   Genes: Glud1
   Evidence: PMID 11254391, 3377777

5. L-Aspartate:2-oxoglutarate aminotransferase, EC 2.6.1.1
   AKG + aspartate ⇌ glutamate + OAA  (mitochondria)
   Genes: Got2
   Evidence: PMID 3207426, 7499788, 7719646

6. L-Alanine:2-oxoglutarate aminotransferase, EC 2.6.1.2
   AKG + alanine ⇌ glutamate + pyruvate  (mitochondria)
   Genes: Gpt2
   Evidence: PMID 15663181, 2088925, 454616

7. 4-aminobutanoate:2-oxoglutarate aminotransferase, EC 2.6.1.19
   4-aminobutyrate + AKG ⇌ glutamate + succinate semialdehyde  (mitochondria)
   Genes: Abat

8. L-Glutamate:ammonia ligase (ADP-forming), EC 6.3.1.2
   ATP + glutamate + NH3 → ADP + glutamine + Pi  (mitochondria)
   Genes: Glul
   Evidence: PMID 11080211, 1356223, 14583610, 16213501, 7595668, 8838581, 9053810

9. L-glutamine amidohydrolase, EC 3.5.1.2, 3.5.1.38
   glutamine + H2O → glutamate + H+ + NH3  (mitochondria)
   Genes: Gls
   Evidence: PMID 11015561, 11130979, 17267261, 6704422

10. L-Glutamine:pyruvate aminotransferase, EC 2.6.1.15, 2.6.1.63
   glutamine + pyruvate → 2-oxoglutaramate + alanine  (mitochondria)
   Genes: Aadat or Kyat3
   Evidence: PMID 12850267, 1296212, 3003500, 4762917, 4797019, 4822504, 5059882

11. 2-oxoglutaramate amidohydrolase, EC 3.5.1.3
   2-oxoglutaramate + H2O → AKG + H+ + NH3  (mitochondria)
   Genes: Nit2
   Evidence: PMID 3003502, 319948, 4436326, 5114531, 894284

12. 3-sulfino-L-alanine:2-oxoglutarate aminotransferase, EC 2.6.1.1, 2.6.1.7
   3-sulfinoalanine + AKG + H+ → 3-sulfinylpyruvic acid + glutamate  (mitochondria)
   Genes: Got2

13. L-tyrosine:2-oxoglutarate aminotransferase, EC 2.6.1.5, 2.6.1.57, 2.6.1.1
   AKG + tyrosine → 4-hydroxyphenylpyruvate + glutamate  (mitochondria)
   Genes: Got2 or Tat

14. succinate-semialdehyde:NAD+ oxidoreductase, EC 1.2.1.24, 1.2.1.16
   H2O + NAD+ + succinate semialdehyde → 2 H+ + NADH + succinate  (mitochondria)
   Genes: Aldh5a1
   Evidence: PMID 3190233, 656447, 7616245, 7814412

15. succinate-semialdehyde:NADP+ oxidoreductase, EC 1.2.1.16
   H2O + NADP+ + succinate semialdehyde → 2 H+ + NADPH + succinate  (mitochondria)
   Evidence: PMID 4066712, 7814412

16. Formation of 4-Hydroxy-Butyrate, EC 2.3.1.9
   H+ + NADH + succinate semialdehyde → NAD+ + 4-Hydroxy-Butyrate  (mitochondria)
   Evidence: PMID 9553943, 3126356

17. glutathione:NADP+ oxidoreductase, EC 1.8.1.7
   GSSG + H+ + NADPH → 2 GSH + NADP+  (mitochondria)
   Genes: Gsr
   Evidence: PMID 10708558, 10781871, 1154381, 12821209, 237922, 3003504, 31912, 4380255, 6170346, 8981046, 9621574

18. Carbon-dioxide:ammonia ligase (ADP-forming,carbamate-phosphorylating), EC 6.3.4.16
   2 ATP + CO2 + H2O + NH3 → 2 ADP + carbamoyl-phosphate + 2 H+ + Pi  (mitochondria)
   Genes: Cps1
   Evidence: PMID 15897806, 175068, 2893372, 3886433, 4347313, 7248316

19. glutathione:NADP+ oxidoreductase, EC 1.8.1.7
   GSSG + H+ + NADPH → 2 GSH + NADP+  (cytosol)
   Genes: Gsr
   Evidence: PMID 10708558, 10781871, 1154381, 12821209, 237922, 3003504, 31912, 4380255, 6170346, 8981046, 9621574

20. gamma-glutamylcyclotransferase (5-oxoproline), EC 4.3.2.9
   5-oxoproline + GSH ⇌ gamma-glutamylglutathione  (cytosol)
   Genes: Ggct
   Evidence: PMID 2570694, 6150932

21. N-acetylglutamate synthase (N-acetyl-L-asparagine), EC 2.3.1.1
   CoA + H+ + N-acetyl-L-asparagine ⇌ acetyl-CoA + asparagine  (mitochondria)
   Genes: Nags
   Evidence: PMID 12594532, 12459178

22. acetyl-CoA:L-aspartate N-acetyltransferase, EC 2.3.1.17
   acetyl-CoA + aspartate → CoA + H+ + N-acetyl-L-aspartate  (mitochondria)
   Genes: Nat8l

23. L-asparagine amidohydrolase, EC 3.4.19.5
   asparagine + H2O → aspartate + H+ + NH3  (mitochondria)
   Genes: Asrgl1 or Aspg

24. aspartoacylase (N-acetyl-L-asparagine), EC 3.5.1.15
   H2O + N-acetyl-L-asparagine ⇌ acetate + asparagine  (cytosol)
   Genes: Aspa or Acy3
   Evidence: PMID 10837925, 8252036

25. L-asparagine amidohydrolase, EC 3.5.1.1, 3.5.1.38
   asparagine + H2O → aspartate + H+ + NH3  (cytosol)
   Genes: Asrgl1 or Aspg
   Evidence: PMID 4311065, 4894450

26. L-Citrulline:L-aspartate ligase (AMP-forming), EC 6.3.4.5
   aspartate + ATP + citrulline → AMP + argininosuccinate + H+ + PPi  (cytosol)
   Genes: Ass1
   Evidence: PMID 12055339, 518841, 6194510, 650761, 652976, 7776957

27. L-Aspartate:2-oxoglutarate aminotransferase, EC 2.6.1.1
   AKG + aspartate ⇌ glutamate + OAA  (cytosol)
   Genes: Got1 or Got1l1
   Evidence: PMID 3207426, 7499788, 7719646

28. L-Glutamate:ammonia ligase (ADP-forming), EC 6.3.1.2
   ATP + glutamate + NH3 → ADP + glutamine + Pi  (cytosol)
   Genes: Glul
   Evidence: PMID 11080211, 1356223, 14583610, 16213501, 7595668, 8838581, 9053810

29. L-aspartate:L-glutamine amido-ligase (AMP-forming), EC 6.3.5.4
   aspartate + ATP + glutamine + H2O → AMP + asparagine + glutamate + H+ + PPi  (cytosol)
   Genes: Asns
   Evidence: PMID 4216348

30. L-Alanine:2-oxoglutarate aminotransferase, EC 2.6.1.2
   AKG + alanine ⇌ glutamate + pyruvate  (cytosol)
   Genes: Gpt
   Evidence: PMID 15663181, 2088925, 454616

31. L-glutamate 1-carboxy-lyase (4-aminobutanoate-forming), EC 4.1.1.15
   glutamate + H+ → 4-aminobutyrate + CO2  (cytosol)
   Genes: Gad1 or Gad2

32. glutamic-pyruvic transaminase ((S)-2-aminobutanoate), EC 2.6.1.2
   (S)-2-aminobutanoate + AKG ⇌ 2-oxobutyrate + glutamate  (cytosol)
   Genes: Gpt
   Evidence: PMID 6820415

33. L-Glutamine:pyruvate aminotransferase, EC 2.6.1.15, 2.6.1.63
   glutamine + pyruvate → 2-oxoglutaramate + alanine  (cytosol)
   Genes: Kyat1
   Evidence: PMID 12850267, 1296212, 3003500, 4762917, 4797019, 4822504, 5059882

34. 2-oxoglutaramate amidohydrolase, EC 3.5.1.3
   2-oxoglutaramate + H2O → AKG + H+ + NH3  (cytosol)
   Genes: Nit2
   Evidence: PMID 3003502, 319948, 4436326, 5114531, 894284

35. alanine racemase
   D-alanine ⇌ alanine  (cytosol)

36. L-glutamine amidohydrolase, EC 3.5.1.2, 3.5.1.38
   glutamine + H2O → glutamate + H+ + NH3  (cytosol)
   Genes: Cad or Gls2
   Evidence: PMID 11015561, 11130979, 17267261, 6704422

37. D-Aspartate:oxygen oxidoreductase (deaminating), EC 1.4.3.1
   D-aspartate + FAD + H2O → FADH2 + H+ + NH3 + OAA  (peroxisome)
   Genes: Ddo

38. N-Acetyl-L-aspartate amidohydrolase, EC 3.5.1.15
   H2O + N-acetyl-L-aspartate → acetate + aspartate  (cytosol)
   Genes: Aspa or Acy3

39. carbamoyl-phosphate synthase (ATP), EC 6.3.4.16
   2 ATP + HCO3- + NH3 → 2 ADP + carbamoyl-phosphate + H+ + Pi  (mitochondria)
   Genes: Cps1

40. MAR20071, EC 4.3.2.8
   epsilon-(gamma-L-Glutamyl)-L-lysine → 5-oxoproline + lysine  (cytosol)
   Genes: Ggact

41. gamma-glutamylcyclotransferase ((S)-2-aminobutanoate), EC 4.3.2.9
   (S)-2-aminobutanoate + 5-oxoproline ⇌ gamma-L-glutamyl-L-alpha-aminobutyrate  (cytosol)
   Genes: Ggct
   Evidence: PMID 2570694, 6150932

42. MAR20072, EC 4.3.2.8
   epsilon-(gamma-L-Glutamyl)-L-lysine → 5-oxoproline + lysine  (nucleus)
   Genes: Ggact

Genes: Glud1, Ass1, Asl, Aldh4a1, Got2, Got1, Got1l1, Asrgl1, Aspg, Gsr, Cps1, Glul, Gls, Gpt, Asns, Gpt2, Nit2, Kyat1, Aadat, Kyat3, Aldh5a1, Gad1, Gad2, Abat, Tat, Nags, Aspa, Acy3, Ggct, Ddo, Nat8l, Cad, Gls2, Ggact